L-homocysteine biosynthesis in Rhodococcus ruber BKS 20-38

Class: Amino-acid biosynthesis. Proteins placed by automatic annotation (unreviewed entries).

Sub-pathway: L-homocysteine from S-adenosyl-L-homocysteine
Step 1 of 1: adenosylhomocysteinase (EC 3.13.2.1). Genes: ahcY (G352_25247, M2Y9G0)
  S-adenosyl-L-homocysteine + H2O = L-homocysteine + adenosine [RHEA:21708]
